A KEGG organism pathway
Organism: Lacticaseibacillus parahuelsenbergensis (Prokaryotes > Bacteria > Bacilli > Lacticaseibacillus)
Derived from the reference map by orthology, which does not show that the pathway is active here.
Only part of this genome's gene assignments is listed here.

## Reactions
L-Methionine => S-Adenosyl-L-methionine. Orthophosphate + Diphosphate + S-Adenosyl-L-methionine <=> ATP + L-Methionine + H2O (R00177, EC 2.5.1.6). Catalysed by S-adenosylmethionine synthetase: metK (LACPH_000808).
cis-beta-D-Glucosyl-2-hydroxycinnamate => cis-2-Hydroxycinnamate. cis-beta-D-Glucosyl-2-hydroxycinnamate + H2O <=> cis-2-Hydroxycinnamate + D-Glucose (R04998, EC 3.2.1.21). Catalysed by beta-glucosidase: LACPH_000638.

The pathway described above: Biosynthesis of various plant secondary metabolites - Lacticaseibacillus parahuelsenbergensis
KEGG pathway lpah00999
Class: Metabolism > Biosynthesis of other secondary metabolites
